Motor proteins - Macrosteles quadrilineatus (aster leafhopper)
KEGG pathway mqu04814
Organism: Macrosteles quadrilineatus (aster leafhopper) (Eukaryotes > Animals > Insects > other Insecta)
Derived from the reference map by orthology, which does not show that the pathway is active here.
Class: Cellular Processes > Cell motility

## Genes
* 128996500: dynein heavy chain, cytoplasmic-like isoform X1 [K10413]
* 128996566: dynein heavy chain, cytoplasmic-like isoform X1 [K10413]
* btv (128984716): cytoplasmic dynein 2 heavy chain 1 [K10414]
* 128985327: cytoplasmic dynein 1 intermediate chain-like isoform X1 [K10415]
* 129001969: cytoplasmic dynein 1 intermediate chain-like isoform X1 [K10415]
* Dlic (129000124): cytoplasmic dynein 1 light intermediate chain 2 isoform X1 [K10416]
* 128995385: cytoplasmic dynein 2 light intermediate chain 1 [K10417]
* 128985401: dynein light chain 1, cytoplasmic-like [K10418]
* 128986152: dynein light chain 1, cytoplasmic-like [K10418]
* 128988910: dynein light chain 1, cytoplasmic-like [K10418]
* 128994766: dynein light chain 2, cytoplasmic-like [K10418]
* 128998504: dynein light chain 1, cytoplasmic [K10418]
* 129005421: dynein light chain 2, cytoplasmic-like [K10418]
* robl (128994845): dynein light chain roadblock-type 2 isoform X1 [K10419]
* 128991624: dynein light chain Tctex-type 1-like [K10420]
* 128992251: dynein light chain Tctex-type 1-like [K10420]
* Dnah3 (128981890): dynein axonemal heavy chain 3 [K10408]
* 128986185: dynein axonemal heavy chain 1-like [K10408]
* 128986263: dynein axonemal heavy chain 3-like [K10408]
* 128987968: dynein beta chain, ciliary-like [K10408]
* Dhc62B (128991487): dynein axonemal heavy chain 7 [K10408]
* 128993928: dynein axonemal heavy chain 6-like [K10408]
* kl-2 (128994003): dynein axonemal heavy chain 2 [K10408]
* Dhc98D (128994267): dynein axonemal heavy chain 10 [K10408]
* 128995506: dynein axonemal heavy chain 6-like [K10408]
* Dhc93AB (128995556): dynein beta chain, ciliary [K10408]
* Dhc1 (128995692): dynein axonemal heavy chain 5 [K10408]
* 128997568: dynein axonemal heavy chain 8-like [K10408]
* 128999075: dynein axonemal heavy chain 3-like [K10408]
* 128999752: dynein axonemal heavy chain 7-like [K10408]
* 128999957: dynein axonemal heavy chain 7-like [K10408]
* 129005228: dynein axonemal heavy chain 8-like [K10408]
* 128997338: dynein intermediate chain 2, ciliary [K10409]
* 129002164: dynein intermediate chain 3, ciliary-like [K11143]
* 129002520: dynein intermediate chain 3, ciliary-like [K11143]
* 128993113: uncharacterized protein LOC128993113 [K24722]
* 128982059: dynein axonemal intermediate chain 4-like [K24723]
* 128998616: dynein axonemal intermediate chain 4-like [K24723]
* 128982212: 33 kDa inner dynein arm light chain, axonemal-like [K10410]
* 128995125: 33 kDa inner dynein arm light chain, axonemal-like [K10410]
* 128999169: 33 kDa inner dynein arm light chain, axonemal-like [K10410]
* 129004804: 33 kDa inner dynein arm light chain, axonemal-like [K10410]
* 128983282: dynein axonemal light chain 1-like [K10411]
* 128983300: dynein axonemal light chain 1-like [K10411]
* 128983301: dynein axonemal light chain 4 [K10412]
* DCTN1-p150 (129003671): dynactin subunit 1 [K04648]
* 128987452: dynactin subunit 2-like [K10424]
* 129004168: dynactin subunit 2-like [K10424]
* 128991672: uncharacterized protein LOC128991672 [K10425]
* 128992691: uncharacterized protein LOC128992691 [K10425]
* 128993420: uncharacterized protein LOC128993420 [K10425]
* DCTN4-p62 (128983535): dynactin subunit 4 [K10426]
* 129000176: dynactin subunit 5-like [K10427]
* 129000761: dynactin subunit 5-like [K10427]
* Arp1 (128983890): beta-centractin [K16575]
* 128985247: actin-related protein 10-like [K16576]
* 128986055: actin-related protein 10-like [K16576]
* 128984821: F-actin-capping protein subunit alpha-like [K10364]
* 128996113: F-actin-capping protein subunit alpha-like [K10364]
* 128998686: F-actin-capping protein subunit alpha-like [K10364]
* 128989792: F-actin-capping protein subunit beta [K10365]
* 128990506: F-actin-capping protein subunit beta [K10365]
* 129001312: bicaudal D-related protein homolog [K16756]
* 129004701: bicaudal D-related protein homolog [K16756]
* 129005577: protein Hook homolog 3-like isoform X1 [K16536]
* 129005962: protein Hook homolog 3-like isoform X1 [K16536]
* 128982749: tubulin alpha chain, testis-specific-like isoform X1 [K07374]
* 128982907: tubulin alpha-8 chain-like [K07374]
* 128983701: tubulin alpha-2/alpha-4 chain-like [K07374]
* 128991169: tubulin alpha-4 chain-like [K07374]
* 128993107: tubulin alpha-1 chain [K07374]
* 128994007: tubulin alpha-1 chain-like [K07374]
* 129000738: tubulin alpha-1 chain-like [K07374]
* 129004557: tubulin alpha-4 chain-like [K07374]
* 129005300: tubulin alpha chain, testis-specific-like [K07374]
* 129005303: tubulin alpha-8 chain-like [K07374]
* 128990360: tubulin beta chain-like [K07375]
* 128991407: tubulin beta chain-like [K07375]
* 128994055: tubulin beta chain-like [K07375]
* 128994269: tubulin beta-1 chain [K07375]
* 128996171: tubulin beta chain-like [K07375]
* 128996406: tubulin beta chain-like [K07375]
* 129004782: tubulin beta-1 chain [K07375]
* 129005495: tubulin beta chain-like [K07375]
* 128981996: tubulin gamma-2 chain-like [K10389]
* 128982710: tubulin gamma-2 chain [K10389]
* 128984407: tubulin gamma-2 chain-like [K10389]
* 128991058: tubulin gamma-2 chain-like [K10389]
* 128993311: tubulin epsilon chain-like [K10391]
* Khc (129002240): kinesin heavy chain isoform X1 [K10396; EC 5.6.1.3]
* 128984367: kinesin light chain-like isoform X1 [K10407]
* 128985410: kinesin light chain-like isoform X1 [K10407]
* 128993462: kinesin-like protein KIF3A [K10394]
* 129005683: kinesin-like protein KIF3A [K10394]
* 128986865: kinesin-like protein KIF3B [K20196]
* 128998624: kinesin-like protein KIF3B isoform X1 [K20196]
* 128994447: osmotic avoidance abnormal protein 3-like [K20198]
* 128995514: osmotic avoidance abnormal protein 3-like [K20198]
* 128988414: kinesin-like protein unc-104 [K10392]
* 128988448: kinesin-like protein unc-104 [K10392]
* 128988567: kinesin-like protein KIF13A [K17914]
* 128988883: kinesin-like protein KIF13A isoform X1 [K17914]
* 128985930: kinesin-like protein Klp98A [K17916]
* 129005070: kinesin-like protein Klp98A [K17916]
* 128982417: chromosome-associated kinesin KIF4A-like isoform X1 [K10395]
* 128991680: chromosome-associated kinesin KIF4A-like isoform X1 [K10395]
* 128996642: kinesin-like protein KIF21A [K24185]
* 129005702: kinesin-like protein KIF21A [K24185]
* 128987110: kinesin-like protein Klp61F isoform X1 [K10398]
* 128988530: kinesin-like protein Klp61F [K10398]
* 128989403: kinesin-like protein Klp61F [K10398]
* 128989528: kinesin-like protein Klp61F [K10398]
* 128990021: kinesin-like protein Klp61F [K10398]
* 128990576: kinesin-like protein Klp61F [K10398]
* 128990673: kinesin-like protein Klp61F [K10398]
* 128988520: kinesin-like protein KIF20A isoform X1 [K10402]
* 129005279: kinesin-like protein KIF20B isoform X1 [K10402]
* 129002532: kinesin-like protein KIF23 [K17387]
* 129003008: kinesin-like protein KIF23 [K17387]
* 129003095: kinesin-like protein KIF23 isoform X1 [K17387]
* 129003805: kinesin-like protein KIF23 isoform X1 [K17387]
* 128995167: kinesin-like protein KIF18A isoform X1 [K10401]
* 128995312: kinesin-like protein KIF18A isoform X1 [K10401]
* 128999467: kinesin-like protein KIF19 [K26157]
* 128999512: kinesin-like protein KIF19 [K26157]
* 128994860: kinesin-like protein KIF6 [K10397]
* 128995747: uncharacterized protein LOC128995747 [K10397]
* 128985250: kinesin-like protein CG14535 [K10404]
* 128986903: kinesin-like protein CG14535 isoform X1 [K10404]
* 128987630: kinesin-like protein KIF26B isoform X1 [K10404]
* 128987787: kinesin-like protein CG14535 isoform X1 [K10404]
* 129003246: kinesin-like protein KIF12 [K10399]
* Klp10A (128996293): kinesin-like protein Klp10A isoform X1 [K10393]
* 128982207: unconventional myosin-Ib-like [K10356]
* Myo61F (128991606): unconventional myosin IC isoform X1 [K10356]
* 128998500: unconventional myosin-Ib-like [K10356]
* Myo31DF (129002268): unconventional myosin ID [K10356]
* 128996302: myosin-IIIb-like isoform X1 [K08834; EC 2.7.11.1]
* ninaC (128999714): neither inactivation nor afterpotential protein
